UDP-alpha-D-glucuronate biosynthesis in Nonomuraea mesophila

Class: Nucleotide-sugar biosynthesis. Proteins placed by automatic annotation (unreviewed entries).

Sub-pathway: UDP-alpha-D-glucuronate from UDP-alpha-D-glucose
Step 1 of 1: UDP-glucose 6-dehydrogenase (EC 1.1.1.22). Genes: E1295_30685 (A0A4R5F207), E1295_01750 (A0A4R5FYL9)
  UDP-alpha-D-glucose + 2 NAD(+) + H2O = UDP-alpha-D-glucuronate + 2 NADH + 3 H(+) [RHEA:23596]
